Nutrient uptake
Triticum aestivum, MapMan bin assignment (PLAZA 5.0)

Identifier: 25
Child terms with annotated genes: Nutrient uptake > nitrogen assimilation (150); Nutrient uptake > sulfur assimilation (25); Nutrient uptake > phosphorus assimilation (104); Nutrient uptake > metal homeostasis (291)

Nutrient uptake > nitrogen assimilation (150):
TraesCS3B03G0442300, LOC123074652, LOC100682519, LOC123130031, LOC123145709, LOC123077913, LOC123093921, LOC123143006, LOC123127795, LOC123189950, LOC123138166, LOC123133272, LOC123140788, LOC123140798, LOC123168822, LOC123090862, LOC123098202, TraesCS5D03G0574600, TraesCS1B03G0486500, LOC100136994, TraesCS5A03G0030000, TraesCS5A03G0611200, TraesCS7D03G0946200, TraesCS5D03G0574700, LOC123133268,
LOC123187649, LOC123048522, LOC123091247, LOC123163076, LOC123160631, LOC123140799, LOC123069831, LOC123078374, LOC123054841, LOC123133266, LOC123138457, LOC123130029, LOC542864, LOC123128319, LOC123113648, LOC100192196, LOC123130046, LOC123169281, LOC123096232, LOC123110109, LOC123164649, LOC123181671, LOC123130648, LOC123140805, LOC123133267,
TraesCS7A03G1041100, TraesCS6B03G0103100, LOC123140794, LOC123135434, LOC123166922, LOC123162343, TraesCS6A03G0579100, LOC123145931, TraesCS6D03G0076000, TraesCS4A03G0905900, TraesCS3A03G0366900, LOC123133286, LOC123144698, LOC123128536, LOC123047011, LOC123130047, LOC123069422, TraesCS5B03G0628500, LOC123140806, LOC123084198, LOC123131642, LOC123087101, LOC123140832, TraesCS1B03G1262800, LOC123060841,
LOC123133274, LOC123135422, LOC123078967, LOC543444, LOC123133265, LOC123051744, LOC123091895, LOC123130049, LOC123163153, LOC123128396, LOC123140804, LOC123128790, LOC123170733, LOC123061287, LOC123052345, LOC123130027, TraesCS1D03G0764600, LOC123130026, TraesCS5B03G0628400, TraesCS7A03G0988400, LOC123062118, LOC123172111, LOC123145655, TraesCS6A03G0074400, LOC123147354,
LOC123168711, LOC780676, LOC123134188, LOC123130039, LOC543176, TraesCS5A03G0611100, LOC123130045, LOC123085134, LOC123152955, LOC123156759, LOC123130038, LOC123119112, LOC123043871, LOC100240699, LOC123070558, LOC123145911, LOC543399, LOC123092924, LOC123140792, LOC123147957, LOC123143024, LOC123086736, TraesCS5D03G0047800, LOC123140790, LOC123046199,
LOC123054077, TraesCS6D03G0064100, LOC123133284, TraesCS1D03G0185200, LOC123058465, LOC123105375, TraesCS3D03G0353800, LOC123065545, LOC123184538, LOC123140809, LOC123157043, LOC123099127, LOC123106088, LOC123093962, LOC123131635, LOC123138401, LOC123137334, LOC123050371, LOC123051806, TraesCS7B03G0826000, LOC123095878, LOC123133280, LOC123061864, LOC123130030, LOC123181617

Nutrient uptake > sulfur assimilation (25):
LOC123043218, LOC123044466, LOC123044707, LOC123051085, LOC123052326, LOC123052570, LOC123057800, LOC123061605, LOC123064769, LOC123073928, LOC123083820, LOC123084986, LOC123093083, LOC123098361, LOC123104987, LOC123113276, LOC123122789, LOC123139035, LOC123151765, LOC123156247, LOC123165106, LOC123182542, LOC123187027, LOC123188081, LOC123188457

Nutrient uptake > phosphorus assimilation (104):
- LOC123183027 (probable ubiquitin-conjugating enzyme E2 24)
- LOC123089372 (probable inorganic phosphate transporter 1-12)
- LOC123089373 (inorganic phosphate transporter 1-2)
- LOC123161978 (SPX domain-containing protein 3)
- LOC123172654 (inorganic phosphate transporter 1-2)
- LOC123151303 (probable inorganic phosphate transporter 1-10)
- TraesCS6D03G0841800
- LOC123187129 (probable inorganic phosphate transporter 1-4)
- LOC123113866 (inorganic phosphate transporter 1-6)
- LOC123153925 (SPX domain-containing protein 3)
- LOC123187539 (probable E3 ubiquitin-protein ligase BAH1-like 1)
- LOC123084292 (putative inorganic phosphate transporter 1-13)
- LOC123123629 (probable inorganic phosphate transporter 1-8)
- LOC123048334 (putative inorganic phosphate transporter 1-13)
- LOC123089376 (inorganic phosphate transporter 1-2)
- LOC123085762 (protein PHOSPHATE STARVATION RESPONSE 1)
- LOC123159372 (SEC12-like protein 1)
- TraesCS4A03G1032200
- LOC123105462 (SEC12-like protein 1)
- LOC123051604 (probable E3 ubiquitin-protein ligase BAH1-like 1)
- LOC123077417 (protein PHOSPHATE STARVATION RESPONSE 2)
- LOC123166183 (SPX domain-containing protein 1)
- TraesCS7A03G1347800
- LOC123100425 (probable inorganic phosphate transporter 1-12)
- LOC123157169 (SPX domain-containing protein 1)
- LOC123130685 (probable inorganic phosphate transporter 1-4)
- TraesCS5A03G1183300
- LOC606396 (probable inorganic phosphate transporter 1-8)
- LOC123099335 (inorganic phosphate transporter 1-11)
- LOC123145168 (probable ubiquitin-conjugating enzyme E2 24)
- LOC123123630 (probable inorganic phosphate transporter 1-8)
- LOC123100430 (inorganic phosphate transporter 1-2)
- LOC123048332 (putative inorganic phosphate transporter 1-13)
- LOC123134964 (phosphate transporter PHO1-2-like)
- LOC123097580 (protein PHOSPHATE STARVATION RESPONSE 1)
- LOC123146075 (phosphate transporter PHO1-2)
- TraesCS2A03G0089200
- LOC123060361 (protein PHOSPHATE STARVATION RESPONSE 2)
- LOC123122688 (probable E3 ubiquitin-protein ligase BAH1-like 1)
- LOC123123375 (low affinity inorganic phosphate transporter 1)
- LOC123088160 (inorganic phosphate transporter 1-2)
- LOC123076869 (probable ubiquitin-conjugating enzyme E2 23)
- LOC123149144 (probable E3 ubiquitin-protein ligase BAH1-like 1)
- LOC100873125 (protein PHOSPHATE STARVATION RESPONSE 1)
- LOC123170711 (putative inorganic phosphate transporter 1-13)
- LOC123149106 (SEC12-like protein 2)
- LOC123083154 (inorganic phosphate transporter 1-2-like)
- LOC123087787 (probable inorganic phosphate transporter 1-8)
- LOC123149006 (SEC12-like protein 1)
- LOC543397 (inorganic phosphate transporter 1-2)
- LOC123052102 (SPX domain-containing protein 6)
- LOC123148173 (SPX domain-containing protein 1)
- LOC123040670 (probable E3 ubiquitin-protein ligase BAH1-like 1)
- LOC123155025 (putative inorganic phosphate transporter 1-13)
- LOC123164069 (putative inorganic phosphate transporter 1-13)
- LOC123165038 (probable E3 ubiquitin-protein ligase BAH1-like 1)
- TraesCS4A03G1031000
- LOC123094196 (inorganic phosphate transporter 1-11)
- LOC123089375 (inorganic phosphate transporter 1-2)
- LOC123123250 (SEC12-like protein 1)
- LOC123141543 (probable inorganic phosphate transporter 1-4)
- LOC123059976 (probable ubiquitin-conjugating enzyme E2 23)
- LOC123162973 (probable inorganic phosphate transporter 1-10)
- LOC123098919 (probable inorganic phosphate transporter 1-7)
- TraesCS7D03G1276600
- LOC123114139 (probable inorganic phosphate transporter 1-8)
- LOC123187961 (SPX domain-containing protein 6)
- LOC123067599 (probable ubiquitin-conjugating enzyme E2 24)
- LOC123044222 (SPX domain-containing protein 6)
- TraesCS7A03G1347900
- LOC123083164 (putative inorganic phosphate transporter 1-13)
- LOC123128918 (phosphate transporter PHO1-2)
- TraesCS2B03G0123900
- LOC123115135 (SEC12-like protein 1)
- LOC123169336 (phosphate transporter PHO1-3)
- LOC123167118 (SPX domain-containing protein 3)
- LOC123123580 (SPX domain-containing protein 4)
- LOC123083152 (probable inorganic phosphate transporter 1-12)
- LOC123172823 (SPX domain-containing protein 3)
- TraesCS4A03G1025600
- LOC123168031 (SEC12-like protein 2)
- LOC123157079 (phosphate transporter PHO1-3)
- LOC123113167 (probable E3 ubiquitin-protein ligase BAH1-like 1)
- LOC123168746 (probable inorganic phosphate transporter 1-10)
- LOC123068891 (protein PHOSPHATE STARVATION RESPONSE 2)
- LOC123100426 (inorganic phosphate transporter 1-2)
- LOC101290626 (inorganic phosphate transporter 1-11)
- LOC123087833 (SPX domain-containing protein 4)
- LOC123082779 (probable inorganic phosphate transporter 1-8)
- LOC542838 (probable inorganic phosphate transporter 1-8)
- LOC123134963 (phosphate transporter PHO1-2-like)
- LOC123114140 (probable inorganic phosphate transporter 1-8)
- LOC123116844 (probable ubiquitin-conjugating enzyme E2 23)
- LOC123089455 (probable inorganic phosphate transporter 1-7)
- LOC123068317 (probable ubiquitin-conjugating enzyme E2 23)
- LOC123150724 (phosphate transporter PHO1-3)
- LOC123146068 (phosphate transporter PHO1-2)
- LOC123114086 (SPX domain-containing protein 4)
- LOC123139519 (phosphate transporter PHO1-2)
- LOC123131294 (phosphate transporter PHO1-2)
- LOC123161425 (SEC12-like protein 2)
- LOC123168366 (SEC12-like protein 1)
- LOC123097235 (SEC12-like protein 2)
- LOC123146070 (phosphate transporter PHO1-2)

Nutrient uptake > metal homeostasis (291):
LOC123040470, LOC123099362, LOC123102008, LOC123094224, LOC123094228, LOC123082454, TraesCS7B03G0683100, LOC123136500, LOC123187403, LOC123144965, TraesCS3B03G0154700, LOC123168339, LOC123091589, TraesCS5D03G0344400, LOC123189852, LOC123107058, LOC123149602, LOC123135012, TraesCS7A03G1020000, LOC123188205, LOC123187307, LOC123185419, LOC123143122, LOC123133287, LOC123140815,
LOC123039364, LOC123096691, LOC123067953, LOC123132471, LOC123141357, TraesCS4A03G1013600, LOC123158275, TraesCS3B03G0864800, LOC123118313, LOC123090934, LOC123135626, LOC123045688, LOC123094226, LOC123189065, LOC123187039, LOC123044620, TraesCS4A03G0117300, LOC123041329, LOC123087026, LOC123111156, LOC123135727, LOC123182310, TraesCS2D03G1154400, LOC123131371, LOC123058649,
TraesCS4D03G0767100, LOC123041386, LOC123131325, LOC123130503, LOC123106176, LOC123189170, LOC123078939, LOC123189317, LOC123115276, LOC123063466, LOC123127541, LOC123072532, LOC123130517, LOC123054062, LOC123048558, LOC123114191, LOC123133377, TraesCS5A03G1185100, LOC123069429, LOC123111907, LOC123062192, LOC123124804, TraesCS2D03G0061000, LOC123086324, LOC123162744,
LOC123061834, LOC123060846, TraesCS2A03G0710000, LOC123049107, LOC123167844, LOC123137373, LOC123106177, LOC123162060, LOC123147270, TraesCS3A03G0039500, LOC123186359, LOC123099359, LOC123141466, TraesCS4D03G0720600, LOC123085162, LOC123145050, LOC123099361, LOC123185930, LOC123127330, LOC123152262, LOC123044113, LOC123090632, LOC123144303, LOC123189965, LOC123052493,
LOC123048357, LOC123110121, LOC123189847, LOC123098127, LOC123136262, LOC123051994, TraesCS5B03G1261100, LOC123040191, LOC123130050, LOC123106053, TraesCS4A03G0427000, LOC123141358, LOC123051360, LOC123041725, LOC123160737, LOC123167505, LOC123053151, LOC123144159, TraesCS3D03G0028000, LOC123079629, LOC123100473, LOC123121461, LOC123144966, LOC123074815, LOC123168684,
LOC123184397, LOC123043227, LOC123151714, LOC123189454, LOC123066563, TraesCS4B03G0804900, TraesCS4B03G0869800, LOC123075704, LOC123059397, TraesCS4B03G0900100, LOC123095965, LOC123187859, LOC123075703, LOC123186217, LOC123075705, LOC123133291, LOC123143767, LOC123090260, LOC123053957, LOC123082748, LOC123133380, TraesCS4B03G0996700, LOC123049645, LOC100270663, LOC123100114,
LOC123117632, LOC123132225, LOC123066692, LOC123046180, LOC123130090, LOC123053956, LOC123142182, LOC123041674, LOC123181561, LOC123133299, LOC123041104, LOC123152821, LOC123099871, LOC123041749, LOC123188376, TraesCS7D03G0810000, LOC123077933, LOC123147771, TraesCS6A03G0101300, LOC123103681, LOC123042769, LOC123127872, LOC123182223, LOC123137577, LOC101290670,
LOC123097678, TraesCS7B03G0860700, LOC123141550, LOC123136823, LOC123053152, LOC123189851, LOC123163714, LOC123137769, LOC123043493, LOC123182935, LOC123089885, LOC123060391, LOC123085226, TraesCS5B03G1261000, LOC123071285, TraesCS5A03G1293500, LOC123090258, LOC123054061, LOC123068680, LOC123189844, LOC123049327, LOC123051400, LOC123140869, LOC123127953, LOC123111406,
LOC123186548, TraesCS5B03G0557600, LOC123130292, LOC123162770, LOC123053951, LOC123093828, TraesCS6B03G0599000, LOC123043598, LOC123049373, LOC123075701, LOC100359390, LOC123070527, LOC100270662, LOC123184597, LOC123144899, LOC123106818, LOC123127871, LOC123040471, TraesCS4A03G1013500, LOC123185808, LOC123042435, LOC123140871, LOC123054063, LOC123123678, TraesCS3D03G0103600,
LOC123135099, LOC123143210, LOC123046076, LOC123053413, LOC123059396, LOC123183230, LOC123058743, LOC123148662, LOC123108304, TraesCS4B03G0640400, LOC123098240, LOC123051465, LOC100270664, LOC123042699, LOC123094885, LOC123130501, LOC123182400, LOC123054105, LOC123066693, LOC123055357, LOC123042248, LOC123127222, LOC123054342, LOC123141586, LOC123154591,
LOC123143920, LOC123046077, LOC123130088, TraesCS2B03G0790000, LOC123127689, LOC123069372, LOC123137665, LOC123042436, TraesCS3A03G0039600, LOC123046069, LOC123148856, TraesCS6A03G0075600, TraesCS7D03G0360500, LOC123133995, LOC123166198, LOC123133989, LOC123152719, TraesCS4D03G0720400, LOC123046187, LOC123119129, LOC123059244, LOC123059564, LOC123093608, LOC123045569, LOC123045316,
TraesCS3B03G0068400, LOC123151949, LOC123050190, TraesCS4D03G0029900, LOC123063465, LOC123189961, LOC123137768, TraesCS3B03G0154800, LOC123127694, LOC123050592, LOC123048559, LOC123189963, LOC123082455, LOC123181989, LOC123053561, LOC123146117
